Pathway: Steroid biosynthesis - Meyerozyma guilliermondii
KEGG pathway pgu00100
Organism: Meyerozyma guilliermondii (Eukaryotes > Fungi > Ascomycetes > Pichiomycetes)
Projected from a reference pathway through KEGG orthologs, so not all of it need apply to this organism.
Class: Metabolism > Lipid metabolism

Ergocalciferol biosynthesis, FPP => ergosterol/ergocalciferol (module M00102, partly present):
1) trans,trans-Farnesyl diphosphate => Presqualene diphosphate. 2 trans,trans-Farnesyl diphosphate <=> Diphosphate + Presqualene diphosphate (R00702, EC 2.5.1.21). Catalysed by farnesyl-diphosphate farnesyltransferase: PGUG_05132.
2) Presqualene diphosphate => Squalene. Presqualene diphosphate + NADPH + H+ <=> Diphosphate + Squalene + NADP+ (R02872, EC 2.5.1.21). Catalysed by farnesyl-diphosphate farnesyltransferase: PGUG_05132.
3) Squalene => (S)-2,3-Epoxysqualene. Squalene + Oxygen + [Reduced NADPH---hemoprotein reductase] <=> (S)-2,3-Epoxysqualene + [Oxidized NADPH---hemoprotein reductase] + H2O (R02874, EC 1.14.14.17). Catalysed by squalene monooxygenase: PGUG_04402.
4) (S)-2,3-Epoxysqualene <=> Lanosterol (R03199, EC 5.4.99.7). Catalysed by lanosterol synthase: PGUG_05319.
5) Lanosterol => 4,4-Dimethyl-5alpha-cholesta-8,14,24-trien-3beta-ol. Lanosterol + 3 [Reduced NADPH---hemoprotein reductase] + 3 Oxygen <=> 4,4-Dimethyl-5alpha-cholesta-8,14,24-trien-3beta-ol + Formate + 3 [Oxidized NADPH---hemoprotein reductase] + 4 H2O (R05640, EC 1.14.14.154). Catalysed by sterol 14alpha-demethylase: PGUG_03415.
6) 4,4-Dimethyl-5alpha-cholesta-8,14,24-trien-3beta-ol => 14-Demethyllanosterol. 14-Demethyllanosterol + NADP+ <=> 4,4-Dimethyl-5alpha-cholesta-8,14,24-trien-3beta-ol + NADPH + H+ (R05639, EC 1.3.1.70). Catalysed by Delta14-sterol reductase: PGUG_04548, PGUG_02536.
7) 14-Demethyllanosterol => 4alpha-Methylzymosterol-4-carboxylate. 14-Demethyllanosterol + 6 Ferrocytochrome b5 + 3 Oxygen + 6 H+ <=> 4alpha-Methylzymosterol-4-carboxylate + 6 Ferricytochrome b5 + 4 H2O (R07509, EC 1.14.18.9). Catalysed by methylsterol monooxygenase: PGUG_01908, PGUG_05253.
8) 4alpha-Methylzymosterol-4-carboxylate => 3-Keto-4-methylzymosterol. 4alpha-Methylzymosterol-4-carboxylate + NADP+ <=> 3-Keto-4-methylzymosterol + NADPH + H+ + CO2 (R07494, EC 1.1.1.170). Catalysed by sterol-4alpha-carboxylate 3-dehydrogenase (decarboxylating): PGUG_05873.
9) 3-Keto-4-methylzymosterol => 4alpha-Methylzymosterol. 3-Keto-4-methylzymosterol + NADPH + H+ <=> 4alpha-Methylzymosterol + NADP+ (R07495, EC 1.1.1.270). Catalysed by 3-keto steroid reductase: PGUG_05066.
10) 4alpha-Methylzymosterol => 4alpha-Carboxy-5alpha-cholesta-8,24-dien-3beta-ol. 4alpha-Methylzymosterol + 6 Ferrocytochrome b5 + 3 Oxygen + 6 H+ <=> 4alpha-Carboxy-5alpha-cholesta-8,24-dien-3beta-ol + 6 Ferricytochrome b5 + 4 H2O (R12403, EC 1.14.18.9). Catalysed by methylsterol monooxygenase: PGUG_01908, PGUG_05253.
11) 4alpha-Carboxy-5alpha-cholesta-8,24-dien-3beta-ol => Zymosterone. 4alpha-Carboxy-5alpha-cholesta-8,24-dien-3beta-ol + NADP+ <=> Zymosterone + NADPH + H+ + CO2 (R12404, EC 1.1.1.170). Catalysed by sterol-4alpha-carboxylate 3-dehydrogenase (decarboxylating): PGUG_05873.
12) Zymosterone => Zymosterol. Zymosterone + NADPH + H+ <=> Zymosterol + NADP+ (R12405, EC 1.1.1.270). Catalysed by 3-keto steroid reductase: PGUG_05066.
13) Zymosterol => Fecosterol. S-Adenosyl-L-methionine + Zymosterol <=> S-Adenosyl-L-homocysteine + Fecosterol (R04427, EC 2.1.1.41). Catalysed by sterol 24-C-methyltransferase: PGUG_00661.
14) Fecosterol <=> Episterol (R07497). Catalysed by C-8 sterol isomerase: PGUG_04696.
15) Episterol => 5-Dehydroepisterol. Reaction R07491. No gene is listed for this step.
16) 5-Dehydroepisterol => Ergosta-5,7,22,24(28)-tetraen-3beta-ol. 5-Dehydroepisterol + NADPH + H+ + Oxygen <=> Ergosta-5,7,22,24(28)-tetraen-3beta-ol + NADP+ + 2 H2O (R07506, EC 1.14.19.41). Catalysed by sterol 22-desaturase: PGUG_05085.
17) Ergosta-5,7,22,24(28)-tetraen-3beta-ol => Ergosterol. Ergosterol + NADP+ <=> Ergosta-5,7,22,24(28)-tetraen-3beta-ol + NADPH + H+ (R05641, EC 1.3.1.71). Catalysed by Delta24(24(1))-sterol reductase: PGUG_03519.
18) Ergosterol => Vitamin D2. Ergosterol + hn <=> Vitamin D2 (R03677). Non-enzymatic.

Further reactions:
- Cycloartenol => 24-Methylidenecycloartanol. Cycloartenol + S-Adenosyl-L-methionine <=> 24-Methylidenecycloartanol + S-Adenosyl-L-homocysteine (R07481, EC 2.1.1.41). Catalysed by sterol 24-C-methyltransferase: PGUG_00661.
- Obtusifoliol => 4alpha-Methyl-5alpha-ergosta-8,14,24(28)-trien-3beta-ol. Obtusifoliol + 3 [Reduced NADPH---hemoprotein reductase] + 3 Oxygen <=> 4alpha-Methyl-5alpha-ergosta-8,14,24(28)-trien-3beta-ol + Formate + 3 [Oxidized NADPH---hemoprotein reductase] + 4 H2O (R05731, EC 1.14.14.154). Catalysed by sterol 14alpha-demethylase: PGUG_03415.
- 4alpha-Methyl-5alpha-ergosta-8,14,24(28)-trien-3beta-ol => 4alpha-Methylfecosterol. 4alpha-Methyl-5alpha-ergosta-8,14,24(28)-trien-3beta-ol + NADPH + H+ <=> 4alpha-Methylfecosterol + NADP+ (R07483, EC 1.3.1.70). Catalysed by Delta14-sterol reductase: PGUG_04548, PGUG_02536.
- Lanosterol => 4,4-Dimethyl-5alpha-cholesta-8,14,24-trien-3beta-ol. Lanosterol + 6 Reduced ferredoxin + 6 H+ + 3 Oxygen <=> 4,4-Dimethyl-5alpha-cholesta-8,14,24-trien-3beta-ol + Formate + 6 Oxidized ferredoxin + 4 H2O (R12323, EC 1.14.15.36). Catalysed by sterol 14alpha-demethylase: PGUG_03415.
- Cholesterol <=> Cholesterol ester. Acyl-CoA + Cholesterol <=> CoA + Cholesterol ester (R01461, EC 2.3.1.26). Catalysed by sterol O-acyltransferase: PGUG_00464.
- Cholesterol ester => Cholesterol. Cholesterol ester + H2O <=> Cholesterol + Fatty acid (R01462, EC 3.1.1.13). Catalysed by lysosomal acid lipase/cholesteryl ester hydrolase: PGUG_00850, PGUG_03739; TAG lipase / steryl ester hydrolase / phospholipase A2 / LPA acyltransferase: PGUG_02614.
